Pathway: Tryptophan metabolism - Sphaerochaeta associata
KEGG pathway sass00380
Organism: Sphaerochaeta associata (Prokaryotes > Bacteria > Spirochaetota > Sphaerochaeta)
The steps and any description are KEGG's general ones. This genome's genes are matched to them by orthology.
Class: Metabolism > Amino acid metabolism

Reactions:
* 3-Hydroxyanthranilate => Cinnavalininate. 2 3-Hydroxyanthranilate + 4 Oxygen <=> Cinnavalininate + 2 Superoxide + 2 Hydrogen peroxide + 2 H+ (R02670, EC 1.11.1.6). Catalysed by catalase: MUG09_08415.
* Indole-3-acetaldehyde => Indole-3-acetate. Indole-3-acetaldehyde + NAD+ + H2O <=> Indole-3-acetate + NADH + H+ (R02678, EC 1.2.1.3). Catalysed by aldehyde dehydrogenase (NAD+): MUG09_02840, MUG09_06950.
* 2-Oxoadipate => Glutaryl-CoA. 2-Oxoadipate + CoA + NAD+ <=> Glutaryl-CoA + CO2 + NADH + H+ (R01933, EC 1.2.1.-). Catalysed by dihydrolipoyl dehydrogenase: lpdA (MUG09_12270), lpdA (MUG09_13045).
* 5-Hydroxyindoleacetaldehyde => 5-Hydroxyindoleacetate. 5-Hydroxyindoleacetaldehyde + NAD+ + H2O <=> 5-Hydroxyindoleacetate + H+ + NADH (R04903, EC 1.2.1.3). Catalysed by aldehyde dehydrogenase (NAD+): MUG09_02840, MUG09_06950.
